DTTP biosynthesis in Schaalia turicensis ACS-279-V-Col4

Class: Pyrimidine metabolism. Proteins placed by automatic annotation (unreviewed entries).

Member: thymidylate synthase (EC 2.1.1.45). Genes: thyA (HMPREF9241_01624, K0YZB1)
  dUMP + (6R)-5,10-methylene-5,6,7,8-tetrahydrofolate = 7,8-dihydrofolate + dTMP [RHEA:12104]
